MapMan bin: Protein modification > methylation > glutamate O-carboxy-methyltransferase
Species: Oryza sativa ssp. indica
Database: MapMan bin assignment (PLAZA 5.0)
Identifier: 18.10.1
Parent bin: Protein modification > methylation

Genes assigned to this bin (1):
- OsR498G0815208700.01
